Organism: Homo sapiens
Evidence: text mining, prediction, high-throughput screens or automatic expansion of pathway diagrams; not curated as such by hand

Text-mined or predicted regulation:
1. Transcription factors without a cited paper, each regulates transcription of [this gene product]: CEBPA, CTCF, E2F4, ETS1, FOS, GATA2, SPI1, STAT1 [PAZAR, DoRothEA confidence D]; PBX3 [ENCODE-proximal]; ZBTB11 [ReMap, DoRothEA confidence D]

Target: AFG2B
Identifier: Q9BVQ7
Protein name: ATPase family gene 2 protein homolog B